# Carbon fixation in photosynthetic organisms - Curtobacterium poinsettiae
KEGG pathway cpon00710
Organism: Curtobacterium poinsettiae (Prokaryotes > Bacteria > Actinomycetota > Curtobacterium)
Genes are placed on KEGG's reference pathway by orthology. The organism may not use every step.
Only part of this genome's gene assignments is listed here.
Class: Metabolism > Energy metabolism

## Reactions
* 3-Phospho-D-glyceroyl phosphate => D-Glyceraldehyde 3-phosphate. D-Glyceraldehyde 3-phosphate + Orthophosphate + NAD+ <=> 3-Phospho-D-glyceroyl phosphate + NADH + H+ (R01061, EC 1.2.1.12). Catalysed by glyceraldehyde 3-phosphate dehydrogenase (phosphorylating): gap (N8D78_11895).
* D-Fructose 1,6-bisphosphate => D-Fructose 6-phosphate. D-Fructose 1,6-bisphosphate + H2O <=> D-Fructose 6-phosphate + Orthophosphate (R00762, EC 3.1.3.11). Catalysed by fructose-1,6-bisphosphatase II: glpX (N8D78_06475).
* Phosphoenolpyruvate => Oxaloacetate. Orthophosphate + Oxaloacetate <=> H2O + Phosphoenolpyruvate + CO2 (R00345, EC 4.1.1.31). Catalysed by phosphoenolpyruvate carboxylase: N8D78_10415.
